One subsystem of EMBL GEMs Erythrobacter flavus VG1, a genome-scale metabolic model of Erythrobacter flavus VG1: 6 reactions and 4 genes.
The model file names no subsystems; reactions are grouped by the subsystem or pathway that their identifiers have in BiGG, VMH, KEGG or MetaCyc, so a group may be only a fragment of its pathway.

1. Allantoinase, EC 3.5.2.5
   Allantoin + H2O -> Allantoate + H+  (cytosol)
   Genes: WP_094062947.1 or WP_094063971.1

2. GLYCL 2, EC 2.1.2.10
   CO2 + 5,10-Methylenetetrahydrofolate + NADH + Ammonium -> Glycine + NAD+ + 5,6,7,8-Tetrahydrofolate  (cytosol)
   Genes: WP_094063727.1

3. Carboxylic acid dissociation
   CO2 + H2O <-> Carbonic acid  (cytosol)
   Genes: WP_094063063.1

4. Nitrate reductase (Menaquinol-8) (periplasm), EC 1.7.99.4
   Menaquinol 8 [cytosol] + Nitrate [periplasm] -> Menaquinone 8 [cytosol] + H2O [periplasm] + Nitrite [periplasm]

5. Nitrite Reductase (Menaquinole-8, periplasm)
   3 Menaquinol 8 [cytosol] + 2 H+ [periplasm] + Nitrite [periplasm] -> 3 Menaquinone 8 [cytosol] + 2 H2O [periplasm] + Ammonium [periplasm]

6. Ureidoglycolate hydrolase, EC 3.5.3.19
   2 H+ + H2O + (-)-Ureidoglycolate -> CO2 + Glyoxylate + 2 Ammonium  (cytosol)

Subsystem: Nitrogen metabolism